Organism: Mus musculus (translated from human by orthology)

Regulation collected from pathway and interaction resources:
- Pcdh15 activates [this gene product] [SPIKE; PMID 16481439]
- Binding partners, no direction known: Acta1 [HPRD, SPIKE; PMID 12466270, 18160714]; Adgrv1 [SPIKE; PMID 17567809]; Camk2a [SPIKE; PMID 11171103]; Clrn1 [SPIKE; PMID 12080385]; Prkar1a [HPRD, Lit-BM-17; PMID 10889203]; Ush1c [HINT, HPRD, SPIKE; PMID 12485990, 28660889, 12588794, 16713569, 17567809]; Ush1g [SPIKE; PMID 15590703]; Ush2A [SPIKE; PMID 16301217, 17567809]; Vezt [HPRD, Lit-BM-17, SPIKE; PMID 11080149]; Whrn [HPRD, SPIKE; PMID 15590698]

Target: Myo7a
Identifier: P97479
Protein name: Unconventional myosin-VIIa